Organism: Rattus norvegicus

Ligands in cell-cell communication lists:
1. Clcf1: listed by ConnectomeDB2025; inferred from the human pair; PMID 10966616, 11285233
2. Cntf (Ciliary neurotrophic factor): listed by ConnectomeDB2025; inferred from the human pair; PMID 16051226
3. Crlf1: listed by ConnectomeDB2025; inferred from the human pair; PMID 10966616, 11285233, 11294841
4. Ctf1 (Cardiotrophin-1): listed by ConnectomeDB2025; inferred from the human pair; PMID 11834704
5. Ebi3: listed by ConnectomeDB2025; inferred from the human pair; PMID 28280243
6. Il11 (Interleukin-11): listed by ConnectomeDB2025; inferred from the human pair; PMID 10948192, 7957045
7. Il12a (Interleukin-12 subunit alpha): listed by ConnectomeDB2025; inferred from the human pair; PMID 22306691
8. Il27: listed by ConnectomeDB2025; inferred from the human pair; PMID 21057510
9. Il6 (Interleukin-6): listed by ConnectomeDB2025; inferred from the human pair; PMID 9694899
10. Lif (Leukemia inhibitory factor): listed by ConnectomeDB2025; inferred from the human pair; PMID 16051226, 9568895
11. Osm (Oncostatin-M): listed by ConnectomeDB2025; inferred from the human pair; PMID 10854424, 10997905, 16051226, 8999038

Receptor: Il6st
Protein name: Interleukin-6 receptor subunit beta